A KEGG organism pathway
Organism: Thalassotalea nanhaiensis (Prokaryotes > Bacteria > other Gammaproteobacteria > Thalassotalea)
The steps and any description are KEGG's general ones. This genome's genes are matched to them by orthology.
Only part of this genome's gene assignments is listed here.

[Reaction sequence 1 (genes listed for only part of it)]
1. Sulfate <=> Adenylyl sulfate. ATP + Sulfate <=> Diphosphate + Adenylyl sulfate (R00529, EC 2.7.7.4). Catalysed by sulfate adenylyltransferase subunit 1: cysN (RI845_05570); sulfate adenylyltransferase subunit 2: cysD (RI845_05565).
2. Adenylyl sulfate => 3'-Phosphoadenylyl sulfate. ATP + Adenylyl sulfate <=> ADP + 3'-Phosphoadenylyl sulfate (R00509, EC 2.7.1.25). Catalysed by adenylylsulfate kinase: cysC (RI845_05580).
3. 3'-Phosphoadenylyl sulfate => Sulfite. Reaction R02021.
4. Sulfite <=> Hydrogen sulfide. Hydrogen sulfide + 3 NADP+ + 3 H2O <=> Sulfite + 3 NADPH + 3 H+ (R00858, EC 1.8.1.2). Catalysed by sulfite reductase (NADPH) hemoprotein beta-component: cysI (RI845_03585).

[Reaction sequence 2]
1. L-Serine => O-Acetyl-L-serine. L-Serine + Acetyl-CoA <=> O-Acetyl-L-serine + CoA (R00586, EC 2.3.1.30). Catalysed by serine O-acetyltransferase: cysE (RI845_04770).
2. O-Acetyl-L-serine + Hydrogen sulfide => L-Cysteine. O-Acetyl-L-serine + Hydrogen sulfide <=> L-Cysteine + Acetate (R00897, EC 2.5.1.47). Catalysed by cysteine synthase: RI845_01540.

[Reaction sequence 3 (genes listed for only part of it)]
1. S,S-Dimethyl-beta-propiothetin => 3-(Methylthio)propanoate. Reaction R10333.
2. 3-(Methylthio)propanoate => 3-(Methylthio)propanoyl-CoA. ATP + 3-(Methylthio)propanoate + CoA <=> AMP + Diphosphate + 3-(Methylthio)propanoyl-CoA (R10820, EC 6.2.1.44). Catalysed by 3-(methylthio)propionyl---CoA ligase: RI845_00110.
3. 3-(Methylthio)propanoyl-CoA => 3-(Methylthio)acryloyl-CoA. 3-(Methylthio)propanoyl-CoA + Acceptor <=> 3-(Methylthio)acryloyl-CoA + Reduced acceptor (R11130, EC 1.3.99.41). Catalysed by 3-(methylsulfanyl)propanoyl-CoA dehydrogenase: RI845_01465.
4. 3-(Methylthio)acryloyl-CoA => Methanethiol + Acetaldehyde. Reaction R10936.

[Further reactions]
  3'-Phosphoadenylyl sulfate => Adenylyl sulfate. 3'-Phosphoadenylyl sulfate + H2O <=> Adenylyl sulfate + Orthophosphate (R00508, EC 3.1.3.7). Catalysed by 3'(2'), 5'-bisphosphate nucleotidase: cysQ (RI845_02175).
  O-Succinyl-L-homoserine + Hydrogen sulfide => Succinate + L-Homocysteine. O-Succinyl-L-homoserine + Hydrogen sulfide <=> L-Homocysteine + Succinate (R01288, EC 2.5.1.48). Catalysed by cystathionine gamma-synthase: metB (RI845_01215).
  Thiosulfate => Sulfite. Thiosulfate + Cyanide ion <=> Sulfite + Thiocyanate (R01931, EC 2.8.1.1). Catalysed by thiosulfate sulfurtransferase: glpE (RI845_02000).
  L-Homoserine => O-Succinyl-L-homoserine. Succinyl-CoA + L-Homoserine <=> CoA + O-Succinyl-L-homoserine (R01777, EC 2.3.1.46). Catalysed by homoserine O-succinyltransferase/O-acetyltransferase: metA (RI845_04630).

This pathway is Sulfur metabolism - Thalassotalea nanhaiensis.
KEGG pathway tnn00920
Class: Metabolism > Energy metabolism

[Modules complete in this genome]
  Cysteine biosynthesis, serine => cysteine (M00021)
  Assimilatory sulfate reduction, sulfate => H2S (M00176)
